Pyrroloquinoline quinone biosynthesis in Candidatus Methylopumilus planktonicus

Class: Cofactor biosynthesis. Proteins placed by automatic annotation (unreviewed entries).

Member: pyrroloquinoline-quinone synthase (EC 1.3.3.11). Genes: pqqC (BN1208_0721, A0A0D6EVF5)
  6-(2-amino-2-carboxyethyl)-7,8-dioxo-1,2,3,4,7,8-hexahydroquinoline-2,4-dicarboxylate + 3 O2 = pyrroloquinoline quinone + 2 H2O2 + 2 H2O + H(+) [RHEA:10692]
Member: PqqA peptide cyclase (EC 1.21.98.4). Genes: pqqE (BN1208_0723, A0A0D6EVY4)
  [PQQ precursor protein] + S-adenosyl-L-methionine = E-Y cross-linked-[PQQ precursor protein] + 5'-deoxyadenosine + L-methionine + H(+) [RHEA:56836]
Other members. Genes: pqqB (BN1208_0720, A0A0D6EVS9), pqqD (BN1208_0722, A0A0D6EWF5)
